L-methionine biosynthesis via de novo pathway in Legionella santicrucis

Class: Amino-acid biosynthesis. Proteins placed by automatic annotation (unreviewed entries).

Sub-pathway: L-homoserine from L-aspartate
Step 2 of 3: aspartate-semialdehyde dehydrogenase (EC 1.2.1.11). Genes: asd (Lsan_1662, A0A0W0Z1K7)
  L-aspartate 4-semialdehyde + phosphate + NADP(+) = 4-phospho-L-aspartate + NADPH + H(+) [RHEA:24284]

Not placed at a step:
Other members. Genes: lysAC (Lsan_0878, A0A0W0Z8E2)
